Organism: Thiohalocapsa marina. Proteins placed by automatic annotation (unreviewed entries).

Sub-pathway: (R)-lactate from methylglyoxal
Step 1 of 2: lactoylglutathione lyase (EC 4.4.1.5). Genes: gloA (F2Q65_07950, A0A5M8FL44), gloA (F2Q65_08470, A0A5M8FP97)
  (R)-S-lactoylglutathione = methylglyoxal + glutathione [RHEA:19069]
Step 2 of 2: hydroxyacylglutathione hydrolase (EC 3.1.2.6). Genes: gloB (F2Q65_15720, A0A5M8FQT6)
  an S-(2-hydroxyacyl)glutathione + H2O = a 2-hydroxy carboxylate + glutathione + H(+) [RHEA:21864]

Pathway: methylglyoxal degradation (secondary metabolite metabolism) in Thiohalocapsa marina.
